Pentose phosphate pathway in Bartonella vinsonii subsp berkhoffii str Winnie
Subsystem of EMBL GEMs Bartonella vinsonii subsp berkhoffii str Winnie, a genome-scale metabolic model of Bartonella vinsonii subsp berkhoffii str Winnie. It holds 11 reactions and 7 genes.
The model file names no subsystems; reactions are grouped by the subsystem or pathway that their identifiers have in BiGG, VMH, KEGG or MetaCyc, so a group may be only a fragment of its pathway.

reaction | equation | compartment | EC | gene rule | PMID
FBA3: Sedoheptulose 1,7-bisphosphate D-glyceraldehyde-3-phosphate-lyase | Sedoheptulose 1,7-bisphosphate ⇌ Dihydroxyacetone phosphate + D-Erythrose 4-phosphate | cytosol | 4.1.2.13 | - | -
TALA: Transaldolase | Glyceraldehyde 3-phosphate + Sedoheptulose 7-phosphate ⇌ D-Erythrose 4-phosphate + D-Fructose 6-phosphate | cytosol | 2.2.1.2 | WP_010705824.1 | -
TKT2: Transketolase | D-Erythrose 4-phosphate + D-Xylulose 5-phosphate ⇌ D-Fructose 6-phosphate + Glyceraldehyde 3-phosphate | cytosol | 2.2.1.1 | WP_015399384.1 | -
TKT1: Transketolase | Alpha-D-Ribose 5-phosphate + D-Xylulose 5-phosphate ⇌ Glyceraldehyde 3-phosphate + Sedoheptulose 7-phosphate | cytosol | 2.2.1.1 | WP_015399384.1 | -
G6PBDH: Beta-D-Glucose-6-phosphate NADP+ 1-oxoreductase | Nicotinamide adenine dinucleotide phosphate + Beta D glucose 6 phosphate → 6-phospho-D-glucono-1,5-lactone + H+ + Nicotinamide adenine dinucleotide phosphate - reduced | cytosol | 1.1.1.49 | WP_015398809.1 | -
G6PDH2r: Glucose 6-phosphate dehydrogenase | D-Glucose 6-phosphate + Nicotinamide adenine dinucleotide phosphate ⇌ 6-phospho-D-glucono-1,5-lactone + H+ + Nicotinamide adenine dinucleotide phosphate - reduced | cytosol | 1.1.1.49 | WP_015398809.1 | -
PGL: 6-phosphogluconolactonase | 6-phospho-D-glucono-1,5-lactone + H2O → 6-Phospho-D-gluconate + H+ | cytosol | 3.1.1.31 | WP_015398810.1 | -
GND: Phosphogluconate dehydrogenase | 6-Phospho-D-gluconate + Nicotinamide adenine dinucleotide phosphate → CO2 + Nicotinamide adenine dinucleotide phosphate - reduced + D-Ribulose 5-phosphate | cytosol | 1.1.1.44 | - | -
RPE: Ribulose 5-phosphate 3-epimerase | D-Ribulose 5-phosphate ⇌ D-Xylulose 5-phosphate | cytosol | 5.1.3.1 | WP_015399129.1 | -
RPI: Ribose-5-phosphate isomerase | Alpha-D-Ribose 5-phosphate ⇌ D-Ribulose 5-phosphate | cytosol | 5.3.1.6 | WP_010704948.1 | -
SBP: Sedoheptulose-bisphosphatase | H2O + Sedoheptulose 1,7-bisphosphate → Phosphate + Sedoheptulose 7-phosphate | cytosol | 3.1.3.37 | WP_015399148.1 | -

Genes: WP_015398809.1, WP_015398810.1, WP_015399129.1, WP_010704948.1, WP_015399148.1, WP_010705824.1, WP_015399384.1